Naphthalene degradation - Actinomadura citrea
KEGG pathway acir00626
Organism: Actinomadura citrea (Prokaryotes > Bacteria > Actinomycetota > Actinomadura)
Projected from a reference pathway through KEGG orthologs, so not all of it need apply to this organism.
Class: Metabolism > Xenobiotics biodegradation and metabolism

## Reactions
1-Hydroxymethylnaphthalene => 1-Naphthaldehyde. 1-Hydroxymethylnaphthalene + NAD+ <=> 1-Naphthaldehyde + NADH + H+ (R06917, EC 1.1.1.1). Catalysed by S-(hydroxymethyl)glutathione dehydrogenase / alcohol dehydrogenase: OG979_07960; alcohol dehydrogenase, propanol-preferring: OG979_12370.
(2-Naphthyl)methanol => 2-Naphthaldehyde. (2-Naphthyl)methanol + NAD+ <=> 2-Naphthaldehyde + NADH + H+ (R06927, EC 1.1.1.1). Catalysed by S-(hydroxymethyl)glutathione dehydrogenase / alcohol dehydrogenase: OG979_07960; alcohol dehydrogenase, propanol-preferring: OG979_12370.
